Organism: Zea mays B97
Source: MaizeGDB_E2P2_B97 E2P2 pathway table (computationally predicted pathway/genome database)

Steps:
1. ATP + L-methionine + H2O => S-adenosyl-L-methionine + phosphate + diphosphate (EC 2.5.1.6)
   enzyme: methionine adenosyltransferase, encoded by Zm00018ab135040, Zm00018ab357280, Zm00018ab372290, Zm00018ab437890
2. S-adenosyl-L-methionine => H+ + S-methyl-5'-thioadenosine + 1-aminocyclopropane-1-carboxylate (EC 4.4.1.14)
   enzyme: 1-aminocyclopropane-1-carboxylate synthase, encoded by Zm00018ab058170, Zm00018ab075280, Zm00018ab124610, Zm00018ab335290, Zm00018ab396300, Zm00018ab449650
3. S-methyl-5'-thioadenosine + H2O => 5-(methylsulfanyl)-D-ribose + adenine (EC 3.2.2.9, 3.2.2.16)
   enzyme: adenosylhomocysteine nucleosidase, encoded by Zm00018ab038520, Zm00018ab122430, Zm00018ab181240, Zm00018ab397130
4. ATP + 5-(methylsulfanyl)-D-ribose => H+ + ADP + S-methyl-5-thio-α-D-ribose 1-phosphate (EC 2.7.1.100)
   enzyme: S-methyl-5-thioribose kinase, encoded by Zm00018ab454650
5. S-methyl-5-thio-α-D-ribose 1-phosphate => 5-(methylsulfanyl)-ribulose 1-phosphate (EC 5.3.1.23)
   enzyme: S-methyl-5-thioribose-1-phosphate isomerase, encoded by Zm00018ab174140
6. 5-(methylsulfanyl)-ribulose 1-phosphate => 5-(methylsulfanyl)-2,3-dioxopentyl 1-phosphate + H2O (EC 4.2.1.109)
   enzyme: methylthioribulose 1-phosphate dehydratase, encoded by Zm00018ab131160, Zm00018ab175500
7. 5-(methylsulfanyl)-2,3-dioxopentyl 1-phosphate => H+ + 2-hydroxy-5-(methylsulfanyl)-3-oxopent-1-enyl 1-phosphate (EC 5.3.2.5)
   no enzyme is linked to this step in the database
8. 2-hydroxy-5-(methylsulfanyl)-3-oxopent-1-enyl 1-phosphate + H2O => 1,2-dihydroxy-5-(methylsulfanyl)pent-1-en-3-one + phosphate (EC 3.1.3.87)
   no enzyme is linked to this step in the database
9. 1,2-dihydroxy-5-(methylsulfanyl)pent-1-en-3-one + dioxygen => H+ + 4-(methylsulfanyl)-2-oxobutanoate + formate (EC 1.13.11.54)
   enzyme: acireductone dioxygenase (Fe(2+)-requiring), encoded by Zm00018ab004950, Zm00018ab039630, Zm00018ab050390, Zm00018ab137080, Zm00018ab174770, Zm00018ab243730, Zm00018ab244560, Zm00018ab402230, Zm00018ab441240
10. 2-oxoglutaramate + L-methionine <=> L-glutamine + 4-(methylsulfanyl)-2-oxobutanoate (EC 2.6.1)
   no enzyme is linked to this step in the database
11. 2-oxoglutaramate + H2O => 2-oxoglutarate + ammonium (EC 3.5.1.3, 3.5.1.111)
   enzyme: omega-amidase, encoded by Zm00018ab006180, Zm00018ab420770

Genes (29): Zm00018ab135040, Zm00018ab357280, Zm00018ab372290, Zm00018ab437890, Zm00018ab058170, Zm00018ab075280, Zm00018ab124610, Zm00018ab335290, Zm00018ab396300, Zm00018ab449650, Zm00018ab038520, Zm00018ab122430, Zm00018ab181240, Zm00018ab397130, Zm00018ab454650, Zm00018ab174140, Zm00018ab131160, Zm00018ab175500, Zm00018ab004950, Zm00018ab039630, Zm00018ab050390, Zm00018ab137080, Zm00018ab174770, Zm00018ab243730, Zm00018ab244560, Zm00018ab402230, Zm00018ab441240, Zm00018ab006180, Zm00018ab420770

This is the pathway L-methionine salvage cycle II (plants)

Identifier: PWY-7270
Synonyms: 5'-methylthioadenosine cycle; superpathway of L-methionine recycling (plants); MTA cycle; Yang cycle
Pathway class: L-methionine Salvage
Sub-pathways: S-methyl-5-thio-α-D-ribose 1-phosphate degradation I; S-methyl-5'-thioadenosine degradation I; S-adenosyl-L-methionine biosynthesis
Linked pathways: S-adenosyl-L-methionine -> spermidine biosynthesis I -> spermine biosynthesis; 1-aminocyclopropane-1-carboxylate -> ethylene biosynthesis I (plants)
Evidence in the reference record: experimental
References: PMID 19946895, 20345605

Summary (from the reference record of this pathway):
The biosynthesis of several important metabolites involves the consumption of L-methionine through the utilization of S-adenosyl-L-methionine (SAM), in a reaction that releases S-methyl-5'-thioadenosine (MTA). These metabilites include polyamines (see spermine biosynthesis, spermidine biosynthesis I and aminopropylcadaverine biosynthesis), ethene (see ethylene biosynthesis I (plants)), and bacterial auto-inducers (see autoinducer AI-1 biosynthesis). S-methyl-5'-thioadenosine is a strong inhibitor of polyamine biosynthesis and transmethylation reactions, and its concentration is tightly regulated through the methionine salvage cycle, where MTA is recycled through a series of reactions back to L-methionine. The methionine salvage pathway, also called the Yang cycle, is present with some variations in all types of organisms [PMID 19946895] (Escherichia coli is a notorious exception). It has been partially characterized from a number of organisms, including bacteria [PMID 8227039, 7852397, 8694776, 9880484, 11371200], plants, yeast [PMID 3906034], protozoal parasites [PMID 8585735, 11443076] and rat [PMID 7007366, 7068632, 7852397]. The pathway was best studied in the Gram-negative bacterium Klebsiella pneumoniae. While most of the pathway is conserved among all organisms, several variants exist that differ in the initial steps of the pathway, between S-methyl-5'-thioadenosine (MTA) and 5-methylthioribulose 1-phosphate (MTRP). These variants, describing bacteria and plants, higher eukaryotes, and protozoa, are described by several pathways under S-methyl-5'-thioadenosine Degradation. This metabolic differences in the early steps of the methionine salvage pathway are being exploited for developing new drugs targeted against pathogenic microorganisms [PMID 2854458, 2153115, 1929327]. Several variants of the methionine salvage cycle are available in MetaCyc. The pathway shown here operates in plants and includes a reaction leading to ethene biosynthesis. About This Pathway The pathway shown here depicts the formation of MTA by the production of ethene, although MTA is also formed during the biosynthesis of other compounds, such polyamines (as described in L-methionine salvage cycle I (bacteria and plants)) and phytosiderophores (as described in 2'-deoxymugineic acid phytosiderophore biosynthesis). The pathway was discovered in plants by Baur and Yang while studying ethylene biosynthesis in apple fruit tissue. They noticed that although initial methionine quantities were only sufficient for the production of ethylene for a few hours, ethylene was being produced for months. Since no volatile sulfur was detected, they had concluded that the methionine pool had to be replenished during ethylene production. Indeed, the pathway plays an important role in plants by preventing the depletion of methionine pools during times of ethylene production. When 1-aminocyclopropane-1-carboxylate is siphoned off to produce ethylene, the methylthio group of S-methyl-5'-thioadenosine (MTA) is recycled to methionine via this pathway. Unlike in higher eukaryotes, where the recycling of MTA to methionine starts with phosphorolytic cleavage by EC 2.4.2.28, S-methyl-5′-thioadenosine phosphorylase to yield S-methyl-5-thio-α-D-ribose 1-phosphate, in most bacteria and plants this conversion is achieved by the action of two enzymes - EC 3.2.2.16, methylthioadenosine nucleosidase and EC 2.7.1.100, S-methyl-5-thioribose kinase, via the intermediate S-methyl-5-thio-D-ribose [PMID 8694776, 10574451] (see S-methyl-5'-thioadenosine degradation I). Once S-methyl-5-thio-α-D-ribose 1-phosphate is formed, it is recycled back to L-methionine in 6 steps, comprising an isomerase, a dehydratase, an enolase, a phosphatase, an oxygenase, and a transaminase. The last enzyme, a glutamine-dependent transaminase, produces the byproduct 2-oxoglutaramate, which is believed to be toxic. Thus an additional enzyme, an ω-amidase that converts the latter to 2-oxoglutarate, is also considered a part of the pathway [PMID 24837359]. A note about EC 1.13.11.54, acireductone dioxygenase [iron(II)-requiring] The reaction catalyzed by EC 1.13.11.54, acireductone dioxygenase [iron(II)-requiring], can occur non-enzymatically in the presence of air. It is yet unknown whether the non-enzymatic reaction occurs in vivo [PMID 7852397]. If the enzyme that usually catalyzes this reaction binds a Ni2+ instead of Fe2+, it catalyzes a different reaction (EC 1.13.11.53, acireductone dioxygenase (Ni2+-requiring)), forming a shunt of the methionine salvage pathway (see 3-methylthiopropanoate biosynthesis) [PMID 7852397, 9880484, 11371200]. While the purpose of this shunt is yet unknown, it has been suggested that it may provide a mechanism for regulating L-methionine levels in vivo [PMID 11371200].
